Riboflavin biosynthesis in Cellulomonas flavigena DSM 20109

Class: Cofactor biosynthesis. Proteins placed by automatic annotation (unreviewed entries).

Sub-pathway: 2-hydroxy-3-oxobutyl phosphate from D-ribulose 5-phosphate
Step 1 of 1: 3,4-dihydroxy-2-butanone-4-phosphate synthase (EC 4.1.99.12); GTP cyclohydrolase II (EC 3.5.4.25). Genes: ribA (Cfla_1860, D5UEU7)
  D-ribulose 5-phosphate = (2S)-2-hydroxy-3-oxobutyl phosphate + formate + H(+) [RHEA:18457]
  GTP + 4 H2O = 2,5-diamino-6-hydroxy-4-(5-phosphoribosylamino)-pyrimidine + formate + 2 phosphate + 3 H(+) [RHEA:23704]

Sub-pathway: 5-amino-6-(D-ribitylamino)uracil from GTP
Step 2 of 4: diaminohydroxyphosphoribosylaminopyrimidine deaminase (EC 3.5.4.26); 5-amino-6-(5-phosphoribosylamino)uracil reductase (EC 1.1.1.193). Genes: Cfla_1858 (D5UEU5)
  2,5-diamino-6-hydroxy-4-(5-phosphoribosylamino)-pyrimidine + H2O + H(+) = 5-amino-6-(5-phospho-D-ribosylamino)uracil + NH4(+) [RHEA:21868]
  5-amino-6-(5-phospho-D-ribitylamino)uracil + NADP(+) = 5-amino-6-(5-phospho-D-ribosylamino)uracil + NADPH + H(+) [RHEA:17845]

Sub-pathway: riboflavin from 2-hydroxy-3-oxobutyl phosphate and 5-amino-6-(D-ribitylamino)uracil
Step 1 of 2: 6,7-dimethyl-8-ribityllumazine synthase (EC 2.5.1.78). Genes: ribH (Cfla_1861, D5UEU8)
  (2S)-2-hydroxy-3-oxobutyl phosphate + 5-amino-6-(D-ribitylamino)uracil = 6,7-dimethyl-8-(1-D-ribityl)lumazine + phosphate + 2 H2O + H(+) [RHEA:26152]
